A KEGG organism pathway
Organism: Tolypothrix tenuis (Prokaryotes > Bacteria > Cyanobacteriota > Tolypothrix)
The steps and any description are KEGG's general ones. This genome's genes are matched to them by orthology.

Reaction sequence 1:
(1) D-Glucose 1-phosphate => ADP-glucose. ATP + D-Glucose 1-phosphate <=> Diphosphate + ADP-glucose (R00948, EC 2.7.7.27). Catalysed by glucose-1-phosphate adenylyltransferase: glgC (NIES37_13580).
(2) ADP-glucose => Amylose. ADP-glucose + Amylose <=> ADP + Amylose (R02421, EC 2.4.1.21). Catalysed by starch synthase: glgA (NIES37_01250), NIES37_51830.
(3) Amylose <=> Starch (R02110, EC 2.4.1.18). Catalysed by 1,4-alpha-glucan branching enzyme: NIES37_44380, NIES37_63090; 1,4-alpha-glucan branching enzyme: NIES37_34250.
(4) Starch => Maltodextrin. Starch + n H2O <=> (n+1) Maltodextrin (R11261, EC 3.2.1.68). Catalysed by isoamylase: NIES37_13070.
(5) Maltodextrin <=> 1-alpha-D-[(1->4)-alpha-D-Glucosyl](n-1)-alpha-D-glucopyranoside (R01824, EC 5.4.99.15). Catalysed by (1->4)-alpha-D-glucan 1-alpha-D-glucosylmutase: NIES37_28790.
(6) 1-alpha-D-[(1->4)-alpha-D-Glucosyl](n-1)-alpha-D-glucopyranoside => alpha,alpha-Trehalose. 1-alpha-D-[(1->4)-alpha-D-Glucosyl](n-1)-alpha-D-glucopyranoside + H2O <=> alpha,alpha-Trehalose + Maltodextrin (R11256, EC 3.2.1.141). Catalysed by maltooligosyltrehalose trehalohydrolase: NIES37_28800.

Reaction sequence 2:
(1) Starch => D-Glucose 1-phosphate. Starch + Orthophosphate <=> Amylose + D-Glucose 1-phosphate (R02111, EC 2.4.1.1). Catalysed by glycogen phosphorylase: NIES37_10530, NIES37_13950, NIES37_71700; 4-alpha-glucanotransferase: NIES37_56650.
(2) D-Glucose 1-phosphate <=> D-Glucose 6-phosphate (R08639, EC 5.4.2.2). Catalysed by phosphoglucomutase: NIES37_33230.

Further reactions:
  D-Glucose 1-phosphate => UDP-glucose. UTP + D-Glucose 1-phosphate <=> Diphosphate + UDP-glucose (R00289, EC 2.7.7.9). Catalysed by UTP--glucose-1-phosphate uridylyltransferase: NIES37_45600.
  D-Glucose 1-phosphate => CDP-glucose. CTP + D-Glucose 1-phosphate <=> Diphosphate + CDP-glucose (R00956, EC 2.7.7.33). Catalysed by glucose-1-phosphate cytidylyltransferase: NIES37_53100, NIES37_55550.
  D-Glucose => D-Glucose 6-phosphate. ATP + D-Glucose <=> ADP + D-Glucose 6-phosphate (R00299, EC 2.7.1.2). Catalysed by glucokinase: NIES37_62810; glucokinase: NIES37_11370, NIES37_42300.
  alpha,alpha-Trehalose => D-Glucose. alpha,alpha-Trehalose + H2O <=> 2 D-Glucose (R00010, EC 3.2.1.28). Catalysed by alpha,alpha-trehalase: NIES37_28780.
  D-Glucose 6-phosphate <=> D-Fructose 6-phosphate (R00771, EC 5.3.1.9). Catalysed by glucose-6-phosphate isomerase: NIES37_53210.
  Starch <=> Dextrin + Maltose (R02112, EC 3.2.1.1, 3.2.1.133). Catalysed by alpha-amylase: NIES37_18620; cyclomaltodextrinase / maltogenic alpha-amylase / neopullulanase: NIES37_25160.
  Maltose => D-Glucose. Maltose + H2O <=> 2 D-Glucose (R00028, EC 3.2.1.20). Catalysed by alpha-glucosidase: NIES37_26380.
  Maltose => D-Glucose + Amylose. Amylose + n D-Glucose <=> n Maltose (R05196, EC 2.4.1.25). Catalysed by 4-alpha-glucanotransferase: NIES37_56650.
  Starch <=> Cyclomaltodextrin (R11260, EC 2.4.1.19). Catalysed by cyclomaltodextrin glucanotransferase: NIES37_52900, NIES37_64100.
  Cyclomaltodextrin => Maltodextrin. Cyclomaltodextrin + H2O <=> Maltodextrin (R03122, EC 3.2.1.54). Catalysed by cyclomaltodextrinase / maltogenic alpha-amylase / neopullulanase: NIES37_25160.
  Maltodextrin => Maltose. Maltodextrin + H2O <=> Maltose (R11262, EC 3.2.1.1, 3.2.1.133). Catalysed by alpha-amylase: NIES37_18620; cyclomaltodextrinase / maltogenic alpha-amylase / neopullulanase: NIES37_25160.
  UDP-glucose => Sucrose 6'-phosphate. UDP-glucose + D-Fructose 6-phosphate <=> UDP + Sucrose 6'-phosphate (R00766, EC 2.4.1.14). Catalysed by sucrose-phosphate synthase: sps (NIES37_34780).
  Sucrose 6'-phosphate => Sucrose. Sucrose 6'-phosphate + H2O <=> Sucrose + Orthophosphate (R00805, EC 3.1.3.24). Catalysed by sucrose-6-phosphatase: NIES37_29420.
  Sucrose => D-Glucose + D-Fructose. Sucrose + H2O <=> D-Fructose + D-Glucose (R00801, EC 3.2.1.20). Catalysed by alpha-glucosidase: NIES37_26380.
  D-Fructose => D-Fructose 6-phosphate. ATP + D-Fructose <=> ADP + D-Fructose 6-phosphate (R00760, EC 2.7.1.4). Catalysed by fructokinase: NIES37_24040.
  D-Fructose + UDP-glucose => Sucrose. UDP-glucose + D-Fructose <=> UDP + Sucrose (R00806, EC 2.4.1.13). Catalysed by sucrose synthase: NIES37_24830, NIES37_64580.

The pathway described above: Starch and sucrose metabolism - Tolypothrix tenuis
KEGG pathway ttq00500
Class: Metabolism > Carbohydrate metabolism

Modules complete in this genome:
  Trehalose biosynthesis, D-glucose-1P => trehalose (M00565)
  Glycogen biosynthesis, glucose-1P => glycogen/starch (M00854)
